GDP-L-fucose biosynthesis via de novo pathway in Escherichia coli APEC O1

Class: Nucleotide-sugar biosynthesis. Proteins placed by automatic annotation (unreviewed entries).

Sub-pathway: GDP-L-fucose from GDP-alpha-D-mannose
Step 2 of 2: GDP-L-fucose synthase (EC 1.1.1.271). Genes: wcaG (APECO1_1142, A0A0H2Z0C8)
  GDP-beta-L-fucose + NADP(+) = GDP-4-dehydro-alpha-D-rhamnose + NADPH + H(+) [RHEA:18885]
